Protein modification > lipidation > glycophosphatidylinositol (GPI) anchor addition > GPI transamidase complex > component PIG-S
Daucus carota, MapMan bin assignment (PLAZA 5.0)

Identifier: 18.3.4.2.2
Parent bin: Protein modification > lipidation > glycophosphatidylinositol (GPI) anchor addition > GPI transamidase complex

Genes assigned to this bin (2):
- DCAR_000631
- DCAR_023559
